Organism: Paenibacillus rhizosphaerae. Proteins placed by automatic annotation (unreviewed entries).

Sub-pathway: L-glutamate from L-proline
Step 1 of 2: proline dehydrogenase (EC 1.5.5.2). Genes: BK138_31715 (A0A1R1E956)
  L-proline + a quinone = (S)-1-pyrroline-5-carboxylate + a quinol + H(+) [RHEA:23784]

Pathway: L-proline degradation into L-glutamate (amino-acid degradation) in Paenibacillus rhizosphaerae.
